Organism: Zea mays
Source: MapMan bin assignment (PLAZA 5.0)

Genes assigned to this bin (2):
- LOC100216580 (uncharacterized LOC100216580)
- LOC100285328 (UBP26)

MapMan bin: Protein homeostasis > ubiquitin-proteasome system > ubiquitin-fold protein deconjugation > ubiquitin deconjugation > UBP deubiquitinase activities > deubiquitinase (UBP26)
Identifier: 19.2.3.1.1.11
Parent bin: Protein homeostasis > ubiquitin-proteasome system > ubiquitin-fold protein deconjugation > ubiquitin deconjugation > UBP deubiquitinase activities
